GDP-alpha-D-mannose biosynthesis in Novosphingobium marinum

Class: Nucleotide-sugar biosynthesis. Proteins placed by automatic annotation (unreviewed entries).

Other members. Genes: FHS75_002963 (A0A7Y9XXW3)
